One subsystem of EMBL GEMs Geoalkalibacter subterraneus Red1, a genome-scale metabolic model of Geoalkalibacter subterraneus Red1: 16 reactions and 10 genes.
The model file names no subsystems; reactions are grouped by the subsystem or pathway that their identifiers have in BiGG, VMH, KEGG or MetaCyc, so a group may be only a fragment of its pathway.

1. Homoserine O trans acetylase, EC 2.3.1.31
   Acetyl-CoA + L-Homoserine <=> Coenzyme A + O Acetyl L homoserine  (cytosol)
   Genes: WP_040201964.1

2. O acetylhomoserine  thiol  lyase, EC 2.5.1.49
   Hydrogen sulfide + O Acetyl L homoserine => Acetate + H+ + L-Homocysteine  (cytosol)
   Genes: WP_040199032.1 or WP_040200194.1 or WP_084212204.1

3. Adenosylhomocysteinase, EC 3.3.1.1
   S-Adenosyl-L-homocysteine + H2O <=> Adenosine + L-Homocysteine  (cytosol)
   Genes: WP_040200824.1

4. Methionine synthase, EC 2.1.1.13
   5-Methyltetrahydrofolate + L-Homocysteine => H+ + L-Methionine + 5,6,7,8-Tetrahydrofolate  (cytosol)
   Genes: WP_040199097.1

5. Methionine adenosyltransferase, EC 2.5.1.6
   ATP + H2O + L-Methionine => S-Adenosyl-L-methionine + Phosphate + Diphosphate  (cytosol)
   Genes: WP_040200825.1

6. Cytosine 5 methyltransferase, EC 2.1.1.37
   S-Adenosyl-L-methionine + Cytosine <=> S-Adenosyl-L-homocysteine + H+ + 5-Methylcytosine  (cytosol)

7. Methionine oxidation (spontaneous)
   Hydrogen peroxide + L-Methionine => H2O + L-Methionine Sulfoxide  (cytosol)
   Genes: none (spontaneous)

8. L-methionine-S-oxide reductase, EC 1.8.4.14
   L-Methionine Sulfoxide + Reduced thioredoxin => H2O + L-Methionine + Oxidized thioredoxin  (cytosol)
   Genes: WP_040200209.1

9. Methionine oxidation 2 (spontaneous)
   Hydrogen peroxide + L-Methionine => H2O + L-methionine-R-sulfoxide  (cytosol)
   Genes: none (spontaneous)

10. L-methionine-R-sulfoxide reductase, EC 1.8.4.14
   L-methionine-R-sulfoxide + Reduced thioredoxin => H2O + L-Methionine + Oxidized thioredoxin  (cytosol)
   Genes: WP_040200209.1 or (WP_040199011.1 and WP_040200209.1)

11. Metb1, EC 2.5.1.48
   L-Cysteine + O Acetyl L homoserine => Acetate + L-Cystathionine + H+  (cytosol)
   Genes: WP_040199032.1

12. Cystathionine b-lyase, EC 4.4.1.8
   L-Cystathionine + H2O => L-Homocysteine + Ammonium + Pyruvate  (cytosol)
   Genes: WP_040199032.1 or WP_040199033.1

13. Homoserine O-succinyltransferase, EC 2.3.1.46
   L-Homoserine + Succinyl-CoA => Coenzyme A + O-Succinyl-L-homoserine  (cytosol)

14. O-succinylhomoserine lyase (L-cysteine), EC 2.5.1.48
   L-Cysteine + O-Succinyl-L-homoserine => L-Cystathionine + H+ + Succinate  (cytosol)
   Genes: WP_040199032.1

15. O-succinylhomoserine lyase (H2S), EC 2.5.1.48
   Hydrogen sulfide + O-Succinyl-L-homoserine => H+ + L-Homocysteine + Succinate  (cytosol)
   Genes: WP_040199032.1

16. O succinylhomoserine lyase  elimination   reversible, EC 4.2.99.9
   H2O + O-Succinyl-L-homoserine => 2-Oxobutanoate + H+ + Ammonium + Succinate  (cytosol)
   Genes: WP_040199032.1

Subsystem: Methionine Metabolism